Carbohydrates and related molecules in Jannaschia donghaensis CECT 7802
Subsystem of EMBL GEMs Jannaschia donghaensis CECT 7802, a genome-scale metabolic model of Jannaschia donghaensis CECT 7802. It holds 9 reactions and 6 genes.
The model file names no subsystems; reactions are grouped by the subsystem or pathway that their identifiers have in BiGG, VMH, KEGG or MetaCyc, so a group may be only a fragment of its pathway.

1. Aldehyde dehydrogenase  propanal  NAD (ALDD3)
   H2O + NAD+ + Propanal => 2 H+ + NADH + Propionate (n-C3:0)  (cytosol)
   Genes: WP_055084546.1

2. Aldehyde dehydrogenase  aminoacetaldehyde  NAD (ALDD31_1)
   H2O + NAD+ + Aminoacetaldehyde => Glycine + H+ + NADH  (cytosol)
   Genes: WP_055084546.1

3. Aldehyde dehydrogenase  hexanal  NAD (ALDD6), EC 1.2.1.3, 1.2.1.36, 1.2.1.48
   H2O + NAD+ + Hexanal => 2 H+ + Hexanoate (n-C6:0) + NADH  (cytosol)
   Genes: WP_055084546.1

4. FORAMD, EC 3.5.1.49
   H2O + Formamide => Formate + Ammonium  (cytosol)
   Genes: WP_055083922.1

5. Galactarate dehydratase (GALCTD_1), EC 4.2.1.42
   D Galactarate => H2O + 5 Dehydro 4 deoxy D glucarate  (cytosol)
   Genes: WP_055085833.1

6. 5 dehydro 4 deoxyglucarate aldolase (GLCRAL_1), EC 4.1.2.20
   5 Dehydro 4 deoxy D glucarate => Pyruvate + 2 Hydroxy 3 oxopropanoate  (cytosol)

7. 2 hydroxy 3 oxopropionate reductase  NAD (HOXPRx), EC 1.1.1, 1.1.1.60
   (R)-Glycerate + NAD+ <=> H+ + NADH + 2 Hydroxy 3 oxopropanoate  (cytosol)
   Genes: WP_055082695.1

8. Maltodextrin glucosidase  dextrin (MLTG6)
   2 H2O + Dextrin => 2 D-Glucose  (cytosol)
   Genes: WP_055086362.1

9. Tartrate decarboxylase (TARTDC), EC 4.1.1.73
   H+ + L-tartrate => CO2 + (R)-Glycerate  (cytosol)
   Genes: WP_055085545.1